MapMan bin: RNA processing > pre-mRNA splicing > U2-type-intron-specific major spliceosome > U4/U6 small nuclear ribonucleoprotein particle (snRNP) > protein factor (NHP2L1/SNU13)
Species: Cenchrus purpureus
Database: MapMan bin assignment (PLAZA 5.0)
Identifier: 16.2.1.3.4
Parent bin: RNA processing > pre-mRNA splicing > U2-type-intron-specific major spliceosome > U4/U6 small nuclear ribonucleoprotein particle (snRNP)

Genes assigned to this bin (7):
GWHGAORA025125, GWHGAORA060597, GWHGAORA016569, GWHGAORA026892, GWHGAORA055264, GWHGAORA055249, GWHGAORA056681
